phosphatidylcholine biosynthesis I

Organism: Zea mays P39
Source: MaizeGDB_E2P2_P39 E2P2 pathway table (computationally predicted pathway/genome database)

Identifier: PWY3O-450
Synonyms: CDP-choline pathway; Kennedy pathway
Pathway class: Phosphatidylcholine Biosynthesis
Evidence in the reference record: author statement, computational
References: PMID 16807089

Summary (from the reference record of this pathway):
General Background Phosphatidylcholine is one of the major constituents of membrane phospholipids in eukaryotes (see superpathway of phospholipid biosynthesis II (plants)). It is also present in the membranes of some bacteria. The phosphatidylcholine biosynthetic pathways vary among different organisms. At least four alternative routes have been reported in plants (see 1-4 below, [PMID 16666397, 16666464, 11115895, 7998981, 15147879]). Additional routes were reported in animals and yeast (see 1 and 5 below, [PMID 438165, 16246068] and reviewed in [PMID 18204095, 17010666]) and bacteria (see 1, 5 and 6 below, [PMID 10858449, 14756787] and reviewed in [PMID 14663079, 20656373]). 1) The first pathway (depicted here) is a branch of the Kennedy pathway for the de novo biosynthesis of phosphatidylethanolamine (a phosphatidylethanolamine) and phosphatidylcholine (a phosphatidylcholine) in eukaryotes (reviewed in [PMID 20503434]) (see also phosphatidylethanolamine biosynthesis II). 2) The second pathway (phosphatidylcholine biosynthesis II) depends on three consecutive N-methylation steps that are carried out on phospho-bases, phosphoethanolamine, phospho-N-methylethanolamine, and phospho-N-dimethylethanolamine. 3) The third pathway (phosphatidylcholine biosynthesis III) depends on an initial N-methylation with phospho-base phosphoethanolamine, and followed by two downstream N-methylations on phosphatidyl-bases, phosphatidyl-N-methylethanolamine and phosphatidyl-N-dimethylethanolamine. In plants, phosphatidyl-N-methylethanolamine is believed to be derived from CDP-methylethanolamine, whereas in animals, it is a direct methylation product from phosphatidylethanolamine [PMID 438165]. 4) The fourth pathway (phosphatidylcholine biosynthesis IV) depends on two N-methylations with phospho-base phosphoethanolamine and phospho-N-methylethanolamine, followed by a downstream N-methylation on phosphatidyl-base phosphatidyl-N-dimethylethanolamine. 5) The fifth pathway (phosphatidylcholine biosynthesis V) depends on the direct conversion of the phosphatidyl-base phosphatidylethanolamine to phosphatidylcholine by successive methylations. 6) The sixth pathway (phosphatidylcholine biosynthesis VI) involves a one-step direct condensation of choline with CDP-diacylglycerol to form phosphatidylcholine by the bacterial enzyme phosphatidylcholine synthase (EC 2.7.8.24). About This Pathway This pathway depends on choline kinase and on the availability of choline. Animals obtain choline, an essential nutrient, primarily from the diet. They can also produce choline by conversion of phosphatidylethanolamine to phosphatidylcholine (see 5 above) followed by catabolism of phosphatidylcholine to choline (see pathway phospholipases) (reviewed in [PMID 18204095]). The yeast Saccharomyces cerevisiae also utilizes the pathway shown here, although the methylation pathway shown in phosphatidylcholine biosynthesis V is its primary pathway. In the pathway shown here, either exogenous choline is taken up by active transport, or endogenous choline can be obtained from phosphatidylcholine turnover (reviewed in [PMID 17010666, 16246068]). It is generally accepted that plants produce phosphatidylcholine via a mixed CDP-choline and methylation pathway (in [PMID 15147879]) (see pathway superpathway of phosphatidylcholine biosynthesis). Choline kinase activity has been reported from a number of plants such as Arabidopsis [PMID 15147879], soybean [PMID 8934624] and castor bean [PMID 2925673]. In Arabidopsis, this pathway is significant when the plants are under salt stress [PMID 2925673]. In addition, this pathway has been identified in the bacterium Treponema denticola [PMID 14756787].

Reaction steps:
1. choline + ATP => H+ + phosphocholine + ADP (EC 2.7.1.32; CHOLINE-KINASE-RXN)
   enzyme: choline kinase, encoded by Zm00040ab165220, Zm00040ab359270
2. H+ + phosphocholine + CTP => CDP-choline + diphosphate (EC 2.7.7.15; 2.7.7.15-RXN)
   enzyme: choline-phosphate cytidylyltransferase, encoded by Zm00040ab026460, Zm00040ab183320, Zm00040ab248680, Zm00040ab442390
3. a 1,2-diacyl-sn-glycerol + CDP-choline => a phosphatidylcholine + CMP + H+ (EC 2.7.8.2; RXN-5781)
   enzyme: diacylglycerol cholinephosphotransferase, encoded by Zm00040ab127350, Zm00040ab245410, Zm00040ab274140, Zm00040ab294450, Zm00040ab296820, Zm00040ab400790, Zm00040ab410810

Genes (13): Zm00040ab165220, Zm00040ab359270, Zm00040ab026460, Zm00040ab183320, Zm00040ab248680, Zm00040ab442390, Zm00040ab127350, Zm00040ab245410, Zm00040ab274140, Zm00040ab294450, Zm00040ab296820, Zm00040ab400790, Zm00040ab410810
